One subsystem of AGORA2 Eggerthella lenta RC46F, a genome-scale metabolic model of Eggerthella lenta RC46F, version 2.01: 17 reactions and 22 genes.

1. 1-deoxy-D-xylulose 5-phosphate synthase, EC 4.1.3.37
   Glyceraldehyde 3-phosphate + proton + Pyruvate → Carbon dioxide + 1-deoxy-D-xylulose 5-phosphate  (cytosol)
   Genes: Eggerthella_lenta_RC46F.CDS.227_CDS or Eggerthella_lenta_RC46F.CDS.227

2. 1-deoxy-D-xylulose reductoisomerase, reversible, EC 1.1.1.267
   1-deoxy-D-xylulose 5-phosphate + proton + Nicotinamide adenine dinucleotide phosphate - reduced ⇌ 2-C-methyl-D-erythritol 4-phosphate + Nicotinamide adenine dinucleotide phosphate  (cytosol)
   Genes: Eggerthella_lenta_RC46F.CDS.160 or Eggerthella_lenta_RC46F.CDS.160_CDS

3. 2-C-methyl-D-erythritol 4-phosphate cytidylyltransferase, EC 2.7.7.60
   2-C-methyl-D-erythritol 4-phosphate + CTP + proton → 4-(cytidine 5-diphospho)-2-C-methyl-D-erythritol + Diphosphate  (cytosol)
   Genes: Eggerthella_lenta_RC46F.CDS.1397 or Eggerthella_lenta_RC46F.CDS.1397_CDS or Eggerthella_lenta_RC46F.CDS.2578_CDS or Eggerthella_lenta_RC46F.CDS.2578

4. 4-(cytidine 5-diphospho)-2-C-methyl-D-erythritol kinase, EC 2.7.1.148
   4-(cytidine 5-diphospho)-2-C-methyl-D-erythritol + ATP → 2-phospho-4-(cytidine 5-diphospho)-2-C-methyl-D-erythritol + ADP + proton  (cytosol)
   Genes: Eggerthella_lenta_RC46F.CDS.2712_CDS or Eggerthella_lenta_RC46F.CDS.2712

5. 2-C-methyl-D-erythritol 2,4-cyclodiphosphate synthase, EC 4.6.1.12
   2-phospho-4-(cytidine 5-diphospho)-2-C-methyl-D-erythritol → 2-C-methyl-D-erythritol 2,4-cyclodiphosphate + CMP  (cytosol)
   Genes: Eggerthella_lenta_RC46F.CDS.2579_CDS or Eggerthella_lenta_RC46F.CDS.2579

6. 2C-methyl-D-erythritol 2,4 cyclodiphosphate dehydratase, EC 1.17.7.1
   2-C-methyl-D-erythritol 2,4-cyclodiphosphate + Nicotinamide adenine dinucleotide - reduced → 1-hydroxy-2-methyl-2-(E)-butenyl 4-diphosphate + Water + Nicotinamide adenine dinucleotide  (cytosol)
   Genes: Eggerthella_lenta_RC46F.CDS.155_CDS or Eggerthella_lenta_RC46F.CDS.155

7. 1-hydroxy-2-methyl-2-(E)-butenyl 4-diphosphate reductase (dmpp), EC 1.17.1.2
   1-hydroxy-2-methyl-2-(E)-butenyl 4-diphosphate + proton + Nicotinamide adenine dinucleotide - reduced → Dimethylallyl diphosphate + Water + Nicotinamide adenine dinucleotide  (cytosol)
   Genes: Eggerthella_lenta_RC46F.CDS.388_CDS or Eggerthella_lenta_RC46F.CDS.388

8. 4-hydroxy-3-methylbut-2-enyl diphosphate reductase (NADP), reversible, EC 1.17.1.2
   1-hydroxy-2-methyl-2-(E)-butenyl 4-diphosphate + proton + Nicotinamide adenine dinucleotide phosphate - reduced ⇌ Dimethylallyl diphosphate + Water + Nicotinamide adenine dinucleotide phosphate  (cytosol)
   Genes: Eggerthella_lenta_RC46F.CDS.388 or Eggerthella_lenta_RC46F.CDS.388_CDS

9. dimethylallyl-diphosphate:leachianone-G 2-dimethylallyltransferase
   Dimethylallyl diphosphate + Leachianone G ⇌ Diphosphate + Sophoraflavanone G  (cytosol)
   Genes: Eggerthella_lenta_RC46F.CDS.2335_CDS or Eggerthella_lenta_RC46F.CDS.2335

10. dimethylallyl-diphosphate:naringenin 8-dimethylallyltransferase
   Dimethylallyl diphosphate + Naringenin ⇌ Flavaprenin + Diphosphate  (cytosol)
   Genes: Eggerthella_lenta_RC46F.CDS.2356 or Eggerthella_lenta_RC46F.CDS.2356_CDS

11. 1-hydroxy-2-methyl-2-(E)-butenyl 4-diphosphate reductase (ipdp), EC 1.17.1.2
   1-hydroxy-2-methyl-2-(E)-butenyl 4-diphosphate + proton + Nicotinamide adenine dinucleotide - reduced → Water + Isopentenyl diphosphate + Nicotinamide adenine dinucleotide  (cytosol)
   Genes: Eggerthella_lenta_RC46F.CDS.388 or Eggerthella_lenta_RC46F.CDS.388_CDS

12. geranylgeranyltranstransferase, EC 2.5.1.81
   2-trans,6-trans,10-trans-geranylgeranyl diphosphate(3-) + Isopentenyl diphosphate → all-trans-Pentaprenyl diphosphate + Diphosphate  (cytosol)
   Genes: Eggerthella_lenta_RC46F.CDS.2746_CDS or Eggerthella_lenta_RC46F.CDS.2746

13. trans-pentaprenyltranstransferase, EC 2.5.1.90
   Isopentenyl diphosphate + all-trans-Pentaprenyl diphosphate → all-trans-Hexaprenyl diphosphate + Diphosphate  (cytosol)
   Genes: Eggerthella_lenta_RC46F.CDS.2746_CDS or Eggerthella_lenta_RC46F.CDS.2746

14. trans-hexaprenyltranstransferase, EC 2.5.1.30
   all-trans-Hexaprenyl diphosphate + Isopentenyl diphosphate → all-trans-Heptaprenyl diphosphate + Diphosphate  (cytosol)
   Genes: unknown gene and (Eggerthella_lenta_RC46F.CDS.2746 or Eggerthella_lenta_RC46F.CDS.2746_CDS)

15. all-trans-Heptaprenyltransferase, EC 2.5.1.90
   all-trans-Heptaprenyl diphosphate + Isopentenyl diphosphate → all-trans-Octaprenyl diphosphate + Diphosphate  (cytosol)

16. prenyl transferase, EC 2.5.1.30
   Farnesyl diphosphate + 4 Isopentenyl diphosphate → all-trans-Heptaprenyl diphosphate + 4 Diphosphate  (cytosol)

17. isopentenyl-diphosphateNAD(P)+ oxidoreductase, EC 1.17.1.2
   1-hydroxy-2-methyl-2-(E)-butenyl 4-diphosphate + proton + Nicotinamide adenine dinucleotide phosphate - reduced → Water + Isopentenyl diphosphate + Nicotinamide adenine dinucleotide phosphate  (cytosol)
   Genes: Eggerthella_lenta_RC46F.CDS.388 or Eggerthella_lenta_RC46F.CDS.388_CDS

Subsystem: Terpenoid backbone biosynthesis